Protein biosynthesis > ribosome biogenesis > large ribosomal subunit (LSU) > LSU proteome > component eL27
Beta vulgaris subsp. vulgaris, MapMan bin assignment (MapMan store resource 534)

Identifier: 17.1.2.1.28
Parent bin: Protein biosynthesis > ribosome biogenesis > large ribosomal subunit (LSU) > LSU proteome

Genes assigned to this bin (2):
- bv_012510_pmfa
- bv_000570_pmqw
